MapMan bin: Cellular respiration > oxidative phosphorylation > NADH dehydrogenase complex > non-core modules > component CAL
Species: Setaria viridis
Database: MapMan bin assignment (PLAZA 5.0)
Identifier: 2.4.1.4.11
Parent bin: Cellular respiration > oxidative phosphorylation > NADH dehydrogenase complex > non-core modules

Genes assigned to this bin (1):
- LOC117852127 (gamma carbonic anhydrase-like 2, mitochondrial)
